Pathway: Mismatch repair - Sanguibacter biliveldensis
KEGG pathway sbil03430
Organism: Sanguibacter biliveldensis (Prokaryotes > Bacteria > Actinomycetota > Sanguibacter)
Derived from the reference map by orthology, which does not show that the pathway is active here.
Only part of this genome's gene assignments is listed here.
Class: Genetic Information Processing > Replication and repair

DNA mismatch repair (MMR) is a highly conserved biological pathway that plays a key role in maintaining genomic stability. MMR corrects DNA mismatches generated during DNA replication, thereby preventing mutations from becoming permanent in dividing cells. MMR also suppresses homologous recombination and was recently shown to play a role in DNA damage signaling. Defects in MMR are associated with genome-wide instability, predisposition to certain types of cancer including HNPCC, resistance to certain chemotherapeutic agents, and abnormalities in meiosis and sterility in mammalian systems. The Escherichia coli MMR pathway has been extensively studied and is well characterized. In E. coli, the mismatch-activated MutS-MutL-ATP complex licenses MutH to incise the nearest unmethylated GATC sequence. UvrD and an exonuclease generate a gap. This gap is filled by pol III and DNA ligase. The GATC sites are then methylated by Dam. Several human MMR proteins have been identified based on their homology to E. coli MMR proteins. These include human homologs of MutS and MutL. Although E. coli MutS and MutL proteins are homodimers, human MutS and MutL homologs are heterodimers. The role of hemimethylated dGATC sites as a signal for strand discrimination is not conserved from E. coli to human. Human MMR is presumed to be nick-directed in vivo, and is thought to discriminate daughter and template strands using a strand-specific nick.

## Genes
- ligA (SANBI_001038): (GenBank) NAD-dependent DNA ligase LigA [K01972; EC 6.5.1.2]
- dnaE (SANBI_002223): (GenBank) DNA polymerase III subunit alpha [K02337; EC 2.7.7.7]
- dnaN (SANBI_000002): (GenBank) DNA polymerase III subunit beta [K02338; EC 2.7.7.7]
- holA (SANBI_001299): (GenBank) DNA polymerase III subunit delta [K02340; EC 2.7.7.7]
- SANBI_003203: DNA polymerase III subunit delta' [K02341; EC 2.7.7.7]
- SANBI_001502: DEDD exonuclease domain-containing protein [K02342; EC 2.7.7.7]
- SANBI_002834: exonuclease domain-containing protein [K02342; EC 2.7.7.7]
- SANBI_000447: DNA polymerase III subunit gamma and tau [K02343; EC 2.7.7.7]
- xseA (SANBI_002598): (GenBank) exodeoxyribonuclease VII large subunit [K03601; EC 3.1.11.6]
- SANBI_002599: exodeoxyribonuclease VII small subunit [K03602; EC 3.1.11.6]
- SANBI_002721: ATP-dependent DNA helicase UvrD2 [K03657; EC 5.6.2.4]
- SANBI_002725: ATP-dependent DNA helicase [K03657; EC 5.6.2.4]
- pcrA (SANBI_002791): (GenBank) DNA helicase PcrA [K03657; EC 5.6.2.4]
